Coenzyme metabolism > chlorophyll metabolism > chlorophyll catabolism > 7-hydroxymethyl chlorophyll(ide) a reductase (HCAR)
Asparagus officinalis, MapMan bin assignment (PLAZA 5.0)

Identifier: 7.13.2.3
Parent bin: Coenzyme metabolism > chlorophyll metabolism > chlorophyll catabolism

Genes assigned to this bin (2):
- evm.TU.AsparagusV1_01.729.V1.1
- evm.TU.AsparagusV1_01.785.V1.1
